Organism: Rattus norvegicus (translated from human by orthology)

Regulation collected from pathway and interaction resources:
Myc (Myc proto-oncogene protein) induces transcription of [this gene product] [DoRothEA-A, HTRI, HTRIdb, RegNetwork, TRED, DoRothEA confidence A; PMID 12747840]

Target: Slc25a28
Identifier: G3V865